A KEGG organism pathway
Organism: Butyrivibrio fibrisolvens (Prokaryotes > Bacteria > Clostridia > Butyrivibrio)
The steps and any description are KEGG's general ones. This genome's genes are matched to them by orthology.

## Reactions
di-trans,poly-cis-Undecaprenyl diphosphate => di-trans,poly-cis-Undecaprenyl phosphate. di-trans,poly-cis-Undecaprenyl diphosphate + H2O <=> di-trans,poly-cis-Undecaprenyl phosphate + Orthophosphate (R05627, EC 3.6.1.27). Catalysed by undecaprenyl-diphosphatase: CIY_24990.
D-Alanine + (DAG)1 (Glc)2 (GlcNAc)1 (Gro)2 (*)1 (P)2 => (Ala)1 (DAG)1 (Glc)2 (GlcNAc)1 (Gro)2 (*)1 (P)2. ATP + D-Alanine + G13185 <=> AMP + Diphosphate + G13186 (R12812, EC 6.1.1.13). Catalysed by membrane protein involved in D-alanine export: CIY_31490.
D-Alanine + (DAG)1 (Gal)2 (Glc)1 (Gro)2 (*)1 (P)2 => (Ala)1 (DAG)1 (Gal)2 (Glc)1 (Gro)2 (*)1 (P)2. ATP + D-Alanine + G13192 <=> AMP + Diphosphate + G13193 (R12904, EC 6.1.1.13). Catalysed by membrane protein involved in D-alanine export: CIY_31490.
D-Alanine + alpha-Glycosylated WTA => (Ala)1 (Glc)1 (GlcNAc)1 (Gro)2 (ManNAc)1 (*)1 (P)2 (PP-Und)1. ATP + D-Alanine + alpha-Glycosylated WTA <=> AMP + Diphosphate + G13180 (R12863, EC 6.1.1.13). Catalysed by membrane protein involved in D-alanine export: CIY_31490.
D-Alanine + beta-Glycosylated WTA => (Ala)1 (Glc)1 (GlcNAc)1 (Gro)1 (ManNAc)1 (Rib-ol)2 (*)1 (P)3 (PP-Und)1. ATP + D-Alanine + beta-Glycosylated WTA <=> AMP + Diphosphate + G13171 (R12867, EC 6.1.1.13). Catalysed by membrane protein involved in D-alanine export: CIY_31490.
D-Alanine + alpha-O-GlcNAcylated WTA => (Ala)1 (GlcNAc)2 (Gro)2 (ManNAc)1 (Rib-ol)1 (*)1 (P)3 (PP-Und)1. ATP + D-Alanine + alpha-O-GlcNAcylated WTA <=> AMP + Diphosphate + G13175 (R12871, EC 6.1.1.13). Catalysed by membrane protein involved in D-alanine export: CIY_31490.
D-Alanine + beta-O-GlcNAcylated WTA => (Ala)1 (GlcNAc)2 (Gro)2 (ManNAc)1 (Rib-ol)1 (*)1 (P)3 (PP-Und)1. ATP + D-Alanine + beta-O-GlcNAcylated WTA <=> AMP + Diphosphate + G13177 (R12873, EC 6.1.1.13). Catalysed by membrane protein involved in D-alanine export: CIY_31490.
D-Alanine + (GlcNAc)2 (Gro)2 (ManNAc)1 (Rib-ol)1 (*)1 (P)3 (PP-Und)1 => (Ala)1 (GlcNAc)2 (Gro)2 (ManNAc)1 (Rib-ol)1 (*)1 (P)3 (PP-Und)1. ATP + D-Alanine + G13178 <=> AMP + Diphosphate + G13179 (R12875, EC 6.1.1.13). Catalysed by membrane protein involved in D-alanine export: CIY_31490.

## Other genes on the map
CIY_26260: cell envelope-related function transcriptional attenuator common domain [K01005; EC 2.7.8.-]
CIY_31890: cell envelope-related function transcriptional attenuator common domain [K01005; EC 2.7.8.-]

This pathway is Teichoic acid biosynthesis - Butyrivibrio fibrisolvens.
KEGG pathway bfi00552
Class: Metabolism > Glycan biosynthesis and metabolism
